Organism: Tortispora caseinolytica NRRL Y-17796. Proteins placed by automatic annotation (unreviewed entries).

Other members. Genes: CANCADRAFT_11983 (A0A1E4TH78)

Pathway: protein lipoylation via endogenous pathway (protein modification) in Tortispora caseinolytica NRRL Y-17796.
